Organism: Mycobacterium nebraskense. Proteins placed by automatic annotation (unreviewed entries).

Member: 2-phospho-L-lactate transferase (EC 2.7.8.28). Genes: fbiA (AWC17_11490, A0A0F5MZF7)
  enolpyruvoyl-2-diphospho-5'-guanosine + 7,8-didemethyl-8-hydroxy-5-deazariboflavin = dehydro coenzyme F420-0 + GMP + H(+) [RHEA:27510]
Member: phosphoenolpyruvate guanylyltransferase (EC 2.7.7.105). Genes: fbiD (AWC17_12595, A0A1X1Z1N9)
  phosphoenolpyruvate + GTP + H(+) = enolpyruvoyl-2-diphospho-5'-guanosine + diphosphate [RHEA:30519]
Member: coenzyme F420-1:gamma-L-glutamate ligase (EC 6.3.2.34); coenzyme F420-0:L-glutamate ligase (EC 6.3.2.31); dehydro coenzyme F420 reductase (EC 1.3.8.17). Genes: fbiB (AWC17_11485, A0A1X1Z358)
  oxidized coenzyme F420-1 + GTP + L-glutamate = oxidized coenzyme F420-2 + GDP + phosphate + H(+) [RHEA:30523]
  oxidized coenzyme F420-0 + GTP + L-glutamate = oxidized coenzyme F420-1 + GDP + phosphate + H(+) [RHEA:30555]
  oxidized coenzyme F420-0 + FMN + H(+) = dehydro coenzyme F420-0 + FMNH2 [RHEA:60360]
  oxidized coenzyme F420-(gamma-L-Glu)(n) + GTP + L-glutamate = oxidized coenzyme F420-(gamma-L-Glu)(n+1) + GDP + phosphate + H(+) [RHEA:51236]

Pathway: coenzyme F420 biosynthesis (cofactor biosynthesis) in Mycobacterium nebraskense.
